Organism: Parvimonas micra KCOM 1535 ChDC B708, genome GCF_000800295.1 (Tissierellia); 4 of 7 orthologous groups of one pathway present.

- NrdD, Anaerobic ribonucleoside-triphosphate reductase (COG1328; EC 1.1.98.6): NW74_RS01840 (WP_009355056.1, 707 aa), NW74_RS04760 (WP_041954141.1, 841 aa)
- Dut, dUTP pyrophosphatase (dUTPase) (COG0756; EC 3.6.1.23): NW74_RS03925 (WP_004833361.1, 143 aa)
- ThyA, Thymidylate synthase (COG0207; EC 2.1.1.45): NW74_RS01470 (WP_041953503.1, 276 aa)
- Tmk, Thymidylate kinase (COG0125; EC 2.7.4.9): NW74_RS01715 (WP_004832316.1, 209 aa)
Not found in this genome: Dcd (COG0717), Dut2 (COG4508), ThyX (COG1351)

Pathway or system: Thymidylate biosynthesis.
